Carbapenem biosynthesis - Pseudarthrobacter quantipunctorum
KEGG pathway pqa00332
Organism: Pseudarthrobacter quantipunctorum (Prokaryotes > Bacteria > Actinomycetota > Pseudarthrobacter)
Projected from a reference pathway through KEGG orthologs, so not all of it need apply to this organism.
Only part of this genome's gene assignments is listed here.
Class: Metabolism > Biosynthesis of other secondary metabolites

Reactions:
L-Glutamate => L-Glutamyl 5-phosphate. ATP + L-Glutamate <=> ADP + L-Glutamyl 5-phosphate (R00239, EC 2.7.2.11). Catalysed by glutamate 5-kinase: proB (WHH00_07780).
